# Citrate cycle (TCA cycle) - Staphylococcus hyicus
KEGG pathway shu00020
Organism: Staphylococcus hyicus (Prokaryotes > Bacteria > Bacilli > Staphylococcus)
The steps and any description are KEGG's general ones. This genome's genes are matched to them by orthology.
Only part of this genome's gene assignments is listed here.
Class: Metabolism > Carbohydrate metabolism

## Citrate cycle (TCA cycle, Krebs cycle) (module M00009, complete in this genome)
1) Acetyl-CoA + Oxaloacetate <=> Citrate. Citrate + CoA <=> Acetyl-CoA + H2O + Oxaloacetate (R00351, EC 2.3.3.1, 2.3.3.5). Catalysed by citrate synthase: citZ (SHYC_06150).
2) Citrate <=> Isocitrate. Citrate <=> cis-Aconitate + H2O (R01325, EC 4.2.1.3). Catalysed by aconitate hydratase: acnA (SHYC_07640). Then: Isocitrate <=> cis-Aconitate + H2O (R01900, EC 4.2.1.3). Catalysed by aconitate hydratase: acnA. Alternatively: Citrate <=> Isocitrate (R01324, EC 4.2.1.3). Catalysed by aconitate hydratase: acnA.
3) Isocitrate => 2-Oxoglutarate. Isocitrate + NADP+ <=> Oxalosuccinate + NADPH + H+ (R01899, EC 1.1.1.42). Catalysed by isocitrate dehydrogenase: icd (SHYC_06155). Then: Oxalosuccinate <=> 2-Oxoglutarate + CO2 (R00268, EC 1.1.1.42). Catalysed by isocitrate dehydrogenase: icd. Alternatively: Isocitrate + NADP+ <=> 2-Oxoglutarate + CO2 + NADPH + H+ (R00267, EC 1.1.1.42). Catalysed by isocitrate dehydrogenase: icd.
4) 2-Oxoglutarate + Enzyme N6-(lipoyl)lysine => [Dihydrolipoyllysine-residue succinyltransferase] S-succinyldihydrolipoyllysine. 2-Oxoglutarate + Thiamin diphosphate <=> 3-Carboxy-1-hydroxypropyl-ThPP + CO2 (R00621, EC 1.2.4.2). Catalysed by 2-oxoglutarate dehydrogenase E1 component: sucA (SHYC_07415). Then: 3-Carboxy-1-hydroxypropyl-ThPP + Enzyme N6-(lipoyl)lysine <=> [Dihydrolipoyllysine-residue succinyltransferase] S-succinyldihydrolipoyllysine + Thiamin diphosphate (R03316, EC 1.2.4.2). Catalysed by 2-oxoglutarate dehydrogenase E1 component: sucA. Alternatively: 2-Oxoglutarate + Enzyme N6-(lipoyl)lysine <=> [Dihydrolipoyllysine-residue succinyltransferase] S-succinyldihydrolipoyllysine + CO2 (R01700, EC 1.2.4.2). Catalysed by 2-oxoglutarate dehydrogenase E1 component: sucA.
5) [Dihydrolipoyllysine-residue succinyltransferase] S-succinyldihydrolipoyllysine <=> Succinyl-CoA + Enzyme N6-(dihydrolipoyl)lysine. Succinyl-CoA + Enzyme N6-(dihydrolipoyl)lysine <=> CoA + [Dihydrolipoyllysine-residue succinyltransferase] S-succinyldihydrolipoyllysine (R02570, EC 2.3.1.61). Catalysed by 2-oxoglutarate dehydrogenase E2 component (dihydrolipoamide succinyltransferase): sucB (SHYC_07420).
6) Enzyme N6-(dihydrolipoyl)lysine <=> Enzyme N6-(lipoyl)lysine. Enzyme N6-(dihydrolipoyl)lysine + NAD+ <=> Enzyme N6-(lipoyl)lysine + NADH + H+ (R07618, EC 1.8.1.4). Catalysed by dihydrolipoyl dehydrogenase: lpd (SHYC_07000), pdhD (SHYC_08830).
* Alternative to steps 4-5: 2-Oxoglutarate <=> Succinyl-CoA. 2 Reduced ferredoxin + Succinyl-CoA + CO2 + 2 H+ <=> 2 Oxidized ferredoxin + 2-Oxoglutarate + CoA (R01197, EC 1.2.7.11, 1.2.7.3). Catalysed by 2-oxoglutarate/2-oxoacid ferredoxin oxidoreductase subunit alpha: korA (SHYC_07930); 2-oxoglutarate/2-oxoacid ferredoxin oxidoreductase subunit beta: korB (SHYC_07925).
7) Succinyl-CoA <=> Succinate. ATP + Succinate + CoA <=> ADP + Orthophosphate + Succinyl-CoA (R00405, EC 6.2.1.5). Catalysed by succinyl-CoA synthetase alpha subunit: sucD (SHYC_08160); succinyl-CoA synthetase beta subunit: sucC (SHYC_08165).
8) Succinate <=> Fumarate. Quinone + Succinate <=> Hydroquinone + Fumarate (R02164, EC 1.3.5.1). Catalysed by succinate dehydrogenase flavoprotein subunit: sdhA-2 (SHYC_08615); succinate dehydrogenase iron-sulfur subunit: sdhB-2 (SHYC_08610); succinate dehydrogenase cytochrome b subunit: sdhC (SHYC_08620).
9) Fumarate <=> (S)-Malate. (S)-Malate <=> Fumarate + H2O (R01082, EC 4.2.1.2). Catalysed by fumarate hydratase, class II: fumC (SHYC_04725).
10) (S)-Malate => Oxaloacetate. (S)-Malate + NAD+ <=> Oxaloacetate + NADH + H+ (R00342, EC 1.1.1.37). Catalysed by malate dehydrogenase: SHYC_10245. Alternatively: (S)-Malate + Quinone <=> Oxaloacetate + Hydroquinone (R00361, EC 1.1.5.4). Catalysed by malate dehydrogenase (quinone): mqo2 (SHYC_00875), mqo1 (SHYC_02625).

## Pyruvate oxidation, pyruvate => acetyl-CoA (module M00307, complete in this genome)
1) Pyruvate + Thiamin diphosphate => 2-(alpha-Hydroxyethyl)thiamine diphosphate. Pyruvate + Thiamin diphosphate <=> 2-(alpha-Hydroxyethyl)thiamine diphosphate + CO2 (R00014, EC 1.2.4.1). Catalysed by pyruvate dehydrogenase E1 component subunit alpha: pdhA (SHYC_08845); pyruvate dehydrogenase E1 component subunit beta: pdhB (SHYC_08840).
2) 2-(alpha-Hydroxyethyl)thiamine diphosphate + Enzyme N6-(lipoyl)lysine <=> [Dihydrolipoyllysine-residue acetyltransferase] S-acetyldihydrolipoyllysine + Thiamin diphosphate (R03270, EC 1.2.4.1). Catalysed by pyruvate dehydrogenase E1 component subunit alpha: pdhA; pyruvate dehydrogenase E1 component subunit beta: pdhB.
3) [Dihydrolipoyllysine-residue acetyltransferase] S-acetyldihydrolipoyllysine <=> Acetyl-CoA + Enzyme N6-(dihydrolipoyl)lysine. Acetyl-CoA + Enzyme N6-(dihydrolipoyl)lysine <=> CoA + [Dihydrolipoyllysine-residue acetyltransferase] S-acetyldihydrolipoyllysine (R02569, EC 2.3.1.12). Catalysed by pyruvate dehydrogenase E2 component (dihydrolipoyllysine-residue acetyltransferase): pdhC (SHYC_08835).
* Alternative to steps 1-3: Pyruvate => Acetyl-CoA. Pyruvate + CoA + NAD+ <=> Acetyl-CoA + CO2 + NADH + H+ (R00209, EC 1.2.1.104). Catalysed by pyruvate dehydrogenase E1 component subunit alpha: pdhA; pyruvate dehydrogenase E1 component subunit beta: pdhB; dihydrolipoyl dehydrogenase: lpd, pdhD; pyruvate dehydrogenase E2 component (dihydrolipoyllysine-residue acetyltransferase): pdhC. Alternatively: 2 Reduced ferredoxin + Acetyl-CoA + CO2 + 2 H+ <=> 2 Oxidized ferredoxin + Pyruvate + CoA (R01196, EC 1.2.7.11). Catalysed by 2-oxoglutarate/2-oxoacid ferredoxin oxidoreductase subunit alpha: korA; 2-oxoglutarate/2-oxoacid ferredoxin oxidoreductase subunit beta: korB.
4) Enzyme N6-(dihydrolipoyl)lysine <=> Enzyme N6-(lipoyl)lysine. Reaction R07618 (lpd, pdhD), as in step 6 of module M00009.

## Further reactions
* Oxaloacetate => Phosphoenolpyruvate. ATP + Oxaloacetate <=> ADP + Phosphoenolpyruvate + CO2 (R00341, EC 4.1.1.49). Catalysed by phosphoenolpyruvate carboxykinase (ATP): pckA (SHYC_05710).
* Pyruvate => Oxaloacetate. ATP + Pyruvate + HCO3- <=> ADP + Orthophosphate + Oxaloacetate (R00344, EC 6.4.1.1). Catalysed by pyruvate carboxylase: pyc (SHYC_08740).

## Modules complete in this genome
* Citrate cycle, first carbon oxidation, oxaloacetate => 2-oxoglutarate (M00010)
* Citrate cycle, second carbon oxidation, 2-oxoglutarate => oxaloacetate (M00011)
* Gluconeogenesis, oxaloacetate => fructose-6P (M00003)
* Citrate cycle (TCA cycle, Krebs cycle) (M00009)
* Pyruvate oxidation, pyruvate => acetyl-CoA (M00307)
